Pathway: DNA replication - Enterococcus sp. SB12
KEGG pathway enq03030
Organism: Enterococcus sp. SB12 (Prokaryotes > Bacteria > Bacilli > Enterococcus)
Projected from a reference pathway through KEGG orthologs, so not all of it need apply to this organism.
Only part of this genome's gene assignments is listed here.
Class: Genetic Information Processing > Replication and repair

[Genes]
ligA (RBL01_005250): DNA ligase (NAD+) [K01972; EC 6.5.1.2]
dnaB (RBL01_000060): replicative DNA helicase [K02314; EC 5.6.2.3]
dnaG (RBL01_008030): DNA primase [K02316; EC 2.7.7.101]
polA (RBL01_005475): DNA polymerase I [K02335; EC 2.7.7.7]
dnaE (RBL01_008375): DNA polymerase III subunit alpha [K02337; EC 2.7.7.7]
dnaN (RBL01_000010): DNA polymerase III subunit beta [K02338; EC 2.7.7.7]
holA (RBL01_007270): DNA polymerase III subunit delta [K02340; EC 2.7.7.7]
holB (RBL01_009275): DNA polymerase III subunit delta' [K02341; EC 2.7.7.7]
dnaX (RBL01_009300): DNA polymerase III subunit gamma/tau [K02343; EC 2.7.7.7]
ssb (RBL01_000040): single-strand DNA-binding protein [K03111]
ssb (RBL01_013280): single-strand DNA-binding protein [K03111]
